Sphingolipid metabolism in Rhynochetos jubatus

Class: Lipid metabolism. Proteins placed by automatic annotation (unreviewed entries).

Member: sphingomyelin phosphodiesterase (EC 3.1.4.12). Genes: Smpd3 (RHYJUB_R01933, A0A7K6RY58)
  a sphingomyelin + H2O = phosphocholine + an N-acylsphing-4-enine + H(+) [RHEA:19253]
  an N-(acyl)-sphingosylphosphocholine + H2O = an N-acyl-sphingoid base + phosphocholine + H(+) [RHEA:45300]
  1-hexadecanoyl-sn-glycero-3-phosphocholine + H2O = 1-hexadecanoyl-sn-glycerol + phosphocholine + H(+) [RHEA:41119]
  1-O-octadecyl-sn-glycero-3-phosphocholine + H2O = 1-O-octadecyl-sn-glycerol + phosphocholine + H(+) [RHEA:39923]
  a sphingosylphosphocholine + H2O = a sphingoid base + phosphocholine + H(+) [RHEA:45296]
  N-(hexadecanoyl)-sphing-4-enine-1-phosphocholine + H2O = N-hexadecanoylsphing-4-enine + phosphocholine + H(+) [RHEA:45644]
  N-(tetracosanoyl)-sphing-4-enine-1-phosphocholine + H2O = N-tetracosanoyl-sphing-4-enine + phosphocholine + H(+) [RHEA:45324]
  N-(15Z-tetracosenoyl)sphing-4-enine-1-phosphocholine + H2O = N-(15Z-tetracosenoyl)-sphing-4-enine + phosphocholine + H(+) [RHEA:45320]
Member: ceramidase (EC 3.5.1.23). Genes: Acer1 (RHYJUB_R09079, A0A7K6RFF4), Acer3 (RHYJUB_R07549, A0A7K6RNB2), Acer2 (RHYJUB_R02815, A0A7K6S7T9)
  an N-acylsphing-4-enine + H2O = sphing-4-enine + a fatty acid [RHEA:20856]
  N-(9Z-octadecenoyl)-sphing-4-enine + H2O = sphing-4-enine + (9Z)-octadecenoate [RHEA:41299]
  an N-acylsphinganine + H2O = sphinganine + a fatty acid [RHEA:33551]
Member. Genes: Cers6 (RHYJUB_R08746, A0A7K6RTL2), Cers5 (RHYJUB_R04962, A0A7K6S0F0), Cers3 (RHYJUB_R08776, A0A7K6SDI8), Cers4 (RHYJUB_R02280, A0A7K6SFB2)
  sphinganine + octadecanoyl-CoA = N-(octadecanoyl)-sphinganine + CoA + H(+) [RHEA:36547]
Member. Genes: Ugcg (RHYJUB_R05721, A0A7K6RJW4)
  N-(9Z-octadecenoyl)-sphing-4-enine + UDP-alpha-D-xylose = beta-D-xylosyl-(1<->1')-N-(9Z-octadecenoyl)-sphing-4-enine + UDP + H(+) [RHEA:70247]
  UDP-alpha-D-xylose + an N-acylsphing-4-enine = a beta-D-xylosyl-(1<->1')-N-acylsphing-4-enine + UDP + H(+) [RHEA:70243]
Other members. Genes: Sptssa (RHYJUB_R08076, A0A7K6RG09), Sptssb_1 (RHYJUB_R03731, A0A7K6RJQ1), Sptssb_0 (RHYJUB_R02505, A0A7K6RLY2)
